A KEGG organism pathway
Organism: Stygiolobus caldivivus (Prokaryotes > Archaea > Thermoproteota > Stygiolobus)
The steps and any description are KEGG's general ones. This genome's genes are matched to them by orthology.

Reaction sequence 1:
1) Propanoyl-CoA => (S)-Methylmalonyl-CoA. ATP + Propanoyl-CoA + HCO3- <=> ADP + Orthophosphate + (S)-Methylmalonyl-CoA (R01859, EC 6.4.1.3). Catalysed by acetyl-CoA/propionyl-CoA carboxylase: KN1_17390; acetyl-CoA/propionyl-CoA carboxylase: KN1_17410; biotin carboxyl carrier protein: KN1_17400.
2) (S)-Methylmalonyl-CoA <=> (R)-Methylmalonyl-CoA. (R)-Methylmalonyl-CoA <=> (S)-Methylmalonyl-CoA (R02765, EC 5.1.99.1). Catalysed by methylmalonyl-CoA/ethylmalonyl-CoA epimerase: KN1_08200.
3) (R)-Methylmalonyl-CoA <=> Succinyl-CoA (R00833, EC 5.4.99.2). Catalysed by methylmalonyl-CoA mutase, N-terminal domain: KN1_08210; methylmalonyl-CoA mutase, C-terminal domain: KN1_05140.

Further reactions:
- Propanoyl-CoA <=> Propenoyl-CoA. Electron-transferring flavoprotein + Propanoyl-CoA <=> Reduced electron-transferring flavoprotein + Propenoyl-CoA (R04432, EC 1.3.8.1). Catalysed by butyryl-CoA dehydrogenase: KN1_07810.
- Propenoyl-CoA <=> 3-Hydroxypropionyl-CoA. 3-Hydroxypropionyl-CoA <=> Propenoyl-CoA + H2O (R03045, EC 4.2.1.17). Catalysed by enoyl-CoA hydratase: KN1_09220.
- 2-Methylcitrate => (Z)-But-2-ene-1,2,3-tricarboxylate. 2-Methylcitrate <=> (Z)-But-2-ene-1,2,3-tricarboxylate + H2O (R04424, EC 4.2.1.79). Catalysed by 2-methylcitrate dehydratase: KN1_22310.
- (2S,3R)-3-Hydroxybutane-1,2,3-tricarboxylate <=> Succinate. (2S,3R)-3-Hydroxybutane-1,2,3-tricarboxylate <=> Pyruvate + Succinate (R00409, EC 4.1.3.30). Catalysed by methylisocitrate lyase: KN1_22320.
- Propanoyl-CoA <=> Propionyladenylate. Propionyladenylate + CoA <=> AMP + Propanoyl-CoA (R00926, EC 6.2.1.1). Catalysed by acetyl-CoA synthetase: KN1_05590, KN1_09500, KN1_09760, KN1_24730, KN1_28560.
- Propionyladenylate <=> Propanoate. ATP + Propanoate <=> Diphosphate + Propionyladenylate (R01354, EC 6.2.1.1). Catalysed by acetyl-CoA synthetase: KN1_05590, KN1_09500, KN1_09760, KN1_24730, KN1_28560.
- Propanoate <=> Propanoyl-CoA. ATP + Propanoate + CoA <=> ADP + Orthophosphate + Propanoyl-CoA (R00920, EC 6.2.1.13). Catalysed by acetate---CoA ligase (ADP-forming): KN1_27300.
- Propanoyl-CoA => 2-Oxobutanoate. 2 Oxidized ferredoxin + 2-Oxobutanoate + CoA <=> 2 Reduced ferredoxin + Propanoyl-CoA + CO2 + 2 H+ (R01199, EC 1.2.7.1). Catalysed by pyruvate ferredoxin oxidoreductase alpha subunit: KN1_02150, KN1_28680; pyruvate ferredoxin oxidoreductase beta subunit: KN1_02140, KN1_28690; pyruvate ferredoxin oxidoreductase delta subunit: KN1_02160, KN1_28670; pyruvate ferredoxin oxidoreductase gamma subunit: KN1_02170, KN1_28660.
- Enzyme N6-(dihydrolipoyl)lysine => Enzyme N6-(lipoyl)lysine. Enzyme N6-(dihydrolipoyl)lysine + NAD+ <=> Enzyme N6-(lipoyl)lysine + NADH + H+ (R07618, EC 1.8.1.4). Catalysed by dihydrolipoyl dehydrogenase: KN1_03970, KN1_04140, KN1_23580, KN1_26850.
- beta-Alanine <=> 3-Oxopropanoate. beta-Alanine + 2-Oxoglutarate <=> 3-Oxopropanoate + L-Glutamate (R00908, EC 2.6.1.19). Catalysed by 4-aminobutyrate aminotransferase: KN1_00030.
- Acetyl-CoA => Malonyl-CoA. ATP + Acetyl-CoA + HCO3- <=> ADP + Orthophosphate + Malonyl-CoA (R00742, EC 6.4.1.2). Catalysed by acetyl-CoA/propionyl-CoA carboxylase: KN1_17390; acetyl-CoA/propionyl-CoA carboxylase: KN1_17410; biotin carboxyl carrier protein: KN1_17400.
- Succinate <=> Succinyl-CoA. ATP + Succinate + CoA <=> ADP + Orthophosphate + Succinyl-CoA (R00405, EC 6.2.1.5). Catalysed by succinyl-CoA synthetase alpha subunit: KN1_15260; succinyl-CoA synthetase beta subunit: KN1_15250.

Compounds on the reference map, across all species:
Acetyl-CoA; Succinate; Thiamin diphosphate; Malonyl-CoA; Succinyl-CoA; beta-Alanine; Propanoyl-CoA; 2-Oxobutanoate; Glycerone phosphate; Propanoate; (S)-Lactate; 3-Oxopropanoate; (S)-Lactaldehyde; Propanal; Acrylic acid; Methylglyoxal; Propane-1,2-diol; (S)-Methylmalonyl-CoA; Propynoate; Lactoyl-CoA; Propenoyl-CoA; 3-Hydroxypropanoate; (R)-Methylmalonyl-CoA; Methylmalonate; 2-Methylcitrate; beta-Alanyl-CoA; Propanoyl phosphate; (Z)-But-2-ene-1,2,3-tricarboxylate; (2S,3R)-3-Hydroxybutane-1,2,3-tricarboxylate; Hydroxyacetone; 3-Hydroxypropionyl-CoA; Propane-1-ol; Propionyladenylate; 2-Hydroxybutanoic acid; 3-Oxopropionyl-CoA; (S)-Methylmalonate semialdehyde; Enzyme N6-(lipoyl)lysine; Enzyme N6-(dihydrolipoyl)lysine; 2-(alpha-Hydroxypropyl)thiamine diphosphate; Enzyme N6-(S-propyldihydrolipoyl)lysine; 2-Methyl-trans-aconitate

The pathway described above: Propanoate metabolism - Stygiolobus caldivivus
KEGG pathway csty00640
Class: Metabolism > Carbohydrate metabolism

Modules complete in this genome:
- Propanoyl-CoA metabolism, propanoyl-CoA => succinyl-CoA (M00741)
- Methylcitrate cycle (M00982)

Related pathways:
- Glycolysis / Gluconeogenesis; Citrate cycle (TCA cycle); Glycine, serine and threonine metabolism; Cysteine and methionine metabolism; Valine, leucine and isoleucine degradation; beta-Alanine metabolism; Pyruvate metabolism; C5-Branched dibasic acid metabolism; Pantothenate and CoA biosynthesis
